Organism: Rattus norvegicus (translated from human by orthology)

Regulation collected from pathway and interaction resources:
Fos (Protein c-Fos) induces transcription of [this gene product] [DoRothEA-A, HTRI, HTRIdb, TRRUST, DoRothEA confidence A; PMID 9651321]
Jun (Transcription factor Jun) induces transcription of [this gene product] [DoRothEA-A, HTRI, HTRIdb, TRRUST, DoRothEA confidence A; PMID 9651321]
Jund (Transcription factor JunD) induces transcription of [this gene product] [DoRothEA-A, HTRI, HTRIdb, TRRUST, DoRothEA confidence A; PMID 9651321]
Tfap2c induces transcription of [this gene product] [DoRothEA-A, ExTRI, GEREDB, HTRI, HTRIdb, NTNU.Curated, RegNetwork, TRED, TRRUST, DoRothEA confidence A; PMID 11095974]
Binding partners, no direction known: Ctsb [HINT, HPRD, Lit-BM-17, SPIKE; PMID 10353845, 14503883, 20860624, 33961781, 9585570, 16189514]; Ctsh [BioGRID, HINT, HPRD, SPIKE; PMID 12581647, 33961781, 16189514]; Ctsl [BioGRID, HINT, HPRD, SPIKE; PMID 12921779, 33961781, 9585570, 16189514]; [this gene product] [HINT, HPRD; PMID 11532941, 20860624]; Ptn [HPRD, SPIKE; PMID 16169070, 16713569]

Target: F1M861
Identifier: F1M861